Target: A6HD34
Organism: Rattus norvegicus (translated from human by orthology)
Identifier: A6HD34

Regulation collected from pathway and interaction resources:
1. A0A8I5ZXM5 activates A6HD34 [PhosphoSite, SIGNOR, iPTMnet; PMID 32550913]
2. A0A0G2JSI8 regulates transcription of A6HD34 [HTRIdb; PMID 20610535]
3. E2f4 regulates transcription of A6HD34 [HTRIdb; PMID 17531812]
4. Gli2 induces transcription of A6HD34 [ExTRI, NTNU.Curated; PMID 22281533]